EMBL GEMs Mastigocoleus testarum BC008: Murein Recycling
Organism: Mastigocoleus testarum BC008
30 reactions and 15 genes.
The model file names no subsystems; reactions are grouped by the subsystem or pathway that their identifiers have in BiGG, VMH, KEGG or MetaCyc, so a group may be only a fragment of its pathway.

reaction | equation | compartment | EC | gene rule | PMID
ALAALAD: D-alanine-D-alanine dipeptidase | D-Alanyl-D-alanine + H2O => 2 D-Alanine | cytosol | 3.4.13.22 | WP_027843021.1 | -
MDDEP3pp: Murein D,D-endopeptidase (murein5px4p) (periplasm) | H2O + Two disacharide linked murein units, pentapeptide crosslinked tetrapeptide (A2pm->D-ala) (middle of chain) => Two linked disacharide pentapeptide and tetrapeptide murein units (uncrosslinked, middle of chain) | periplasm | - | WP_027846083.1 | -
MDDEP4pp: Murein D,D-endopeptidase (murein4px4px4p) (periplasm) | H2O + Three disacharide linked murein units (tetrapeptide crosslinked tetrapeptide (A2pm->D-ala) & tetrapeptide corsslinked tetrapeptide (A2pm->D-ala)) (middle of chain) => Three disacharide linked murein units (tetrapeptide crosslinked tetrapeptide (A2pm->D-ala), one uncrosslinked tetrapaptide) (middle of chain) | periplasm | - | WP_027846083.1 | -
MLTGY4pp: Murein lytic transglycosylase (murein4px4p4p) (periplasm) | Three disacharide linked murein units (tetrapeptide crosslinked tetrapeptide (A2pm->D-ala), one uncrosslinked tetrapaptide) (middle of chain) => N-Acetyl-D-glucosamine(anhydrous)N-Acetylmuramyl-tetrapeptide + Two disacharide linked murein units, tetrapeptide corsslinked tetrapeptide (A2pm->D-ala) (middle of chain) | periplasm | - | WP_027845788.1 or WP_027846115.1 | -
AGM4PApp: N-Acetyl-D-glucosamine(anhydrous)N-Acetylmuramyl-tetrapeptide amidase (periplasm) | N-Acetyl-D-glucosamine(anhydrous)N-Acetylmuramyl-tetrapeptide + H2O => L-alanine-D-glutamate-meso-2,6-diaminoheptanedioate-D-alanine + N-Acetyl-D-glucosamine(anhydrous)N-Acetylmuramic acid | periplasm | - | WP_027846397.1 or WP_036268359.1 | -
4PEPTabcpp: Tetrapeptide (LalaDgluMdapDala) transport via ABC system (periplasm) | ATP [cytosol] + H2O [cytosol] + L-alanine-D-glutamate-meso-2,6-diaminoheptanedioate-D-alanine [periplasm] => L-alanine-D-glutamate-meso-2,6-diaminoheptanedioate-D-alanine [cytosol] + ADP [cytosol] + H+ [cytosol] + Phosphate [cytosol] | several | - | - | -
4PCP: Tetrapeptide L,D-carboxypeptidase | L-alanine-D-glutamate-meso-2,6-diaminoheptanedioate-D-alanine + H2O => L-alanine-D-glutamate-meso-2,6-diaminoheptanedioate + D-Alanine | cytosol | - | WP_027842901.1 | -
UM3PL: UDP-N-acetylmuramate:L-alanyl-gamma-D-glutamyl-meso-diaminopimelate ligase | L-alanine-D-glutamate-meso-2,6-diaminoheptanedioate + ATP + UDP-N-acetylmuramate => ADP + H+ + Phosphate + UDP-N-acetylmuramoyl-L-alanyl-D-gamma-glutamyl-meso-2,6-diaminopimelate | cytosol | - | - | -
AGMt2pp: GlcNAc-anhMurNAc transport in via proton symport (periplasm) | N-Acetyl-D-glucosamine(anhydrous)N-Acetylmuramic acid [periplasm] + H+ [periplasm] => N-Acetyl-D-glucosamine(anhydrous)N-Acetylmuramic acid [cytosol] + H+ [cytosol] | several | - | WP_027844350.1 | -
AGMH: N-Acetyl-D-glucosamine(anhydrous)N-Acetylmuramyl beta -1,4-N-acetylglucosaminidase | N-Acetyl-D-glucosamine(anhydrous)N-Acetylmuramic acid + H2O => N-Acetyl-D-glucosamine + 1,6-anhydrous-N-Acetylmuramate | cytosol | - | WP_027846776.1 | -
ACGAMK: N-acetylglucosamine kinase | N-Acetyl-D-glucosamine + ATP => N-Acetyl-D-glucosamine 6-phosphate + ADP + H+ | cytosol | 2.7.1.59 | - | -
ANHMK: 1,6-anhydrous-N-Acetylmuramate kinase | 1,6-anhydrous-N-Acetylmuramate + ATP + H2O => N-acetylmuramate 6-phosphate + ADP + H+ | cytosol | - | WP_027846019.1 | -
AGM4Pt2pp: GlcNAc-anhMurNAc tetrapeptide transport in via proton symport (periplasm) | N-Acetyl-D-glucosamine(anhydrous)N-Acetylmuramyl-tetrapeptide [periplasm] + H+ [periplasm] => N-Acetyl-D-glucosamine(anhydrous)N-Acetylmuramyl-tetrapeptide [cytosol] + H+ [cytosol] | several | - | WP_027844350.1 | -
AGM4PA: N-Acetyl-D-glucosamine(anhydrous)N-Acetylmuramyl-tetrapeptide amidase | N-Acetyl-D-glucosamine(anhydrous)N-Acetylmuramyl-tetrapeptide + H2O => L-alanine-D-glutamate-meso-2,6-diaminoheptanedioate-D-alanine + N-Acetyl-D-glucosamine(anhydrous)N-Acetylmuramic acid | cytosol | - | WP_036268359.1 | -
AGM4PCP: N-Acetyl-D-glucosamine(anhydrous)N-Acetylmuramyl-tetrapeptide L,D-carboxypeptidase | N-Acetyl-D-glucosamine(anhydrous)N-Acetylmuramyl-tetrapeptide + H2O => D-Alanine + N-Acetyl-D-glucosamine(anhydrous)N-Acetylmuramyl-tripeptide | cytosol | - | WP_027842901.1 | -
AGM3PA: N-Acetyl-D-glucosamine(anhydrous)N-Acetylmuramyl-tripeptide amidase | N-Acetyl-D-glucosamine(anhydrous)N-Acetylmuramyl-tripeptide + H2O => L-alanine-D-glutamate-meso-2,6-diaminoheptanedioate + N-Acetyl-D-glucosamine(anhydrous)N-Acetylmuramic acid | cytosol | - | WP_036268359.1 | -
AGM3PH: N-Acetyl-D-glucosamine(anhydrous)N-Acetylmuramyl-tripeptide beta -1,4-N-acetylglucosaminidase | N-Acetyl-D-glucosamine(anhydrous)N-Acetylmuramyl-tripeptide + H2O => N-Acetyl-D-glucosamine + 1,6-anhydrous-N-Acetylmuramyl-tripeptide | cytosol | - | WP_027846776.1 | -
AM3PA: Anhydrous-N-Acetylmuramyl-tripeptide amidase | 1,6-anhydrous-N-Acetylmuramyl-tripeptide + H2O => L-alanine-D-glutamate-meso-2,6-diaminoheptanedioate + 1,6-anhydrous-N-Acetylmuramate | cytosol | - | WP_036268359.1 | -
AGM4PH: N-Acetyl-D-glucosamine(anhydrous)N-Acetylmuramyl-tetrapeptide beta -1,4-N-acetylglucosaminidase | N-Acetyl-D-glucosamine(anhydrous)N-Acetylmuramyl-tetrapeptide + H2O => N-Acetyl-D-glucosamine + 1,6-anhydrous-N-Acetylmuramyl-tetrapeptide | cytosol | - | WP_027846776.1 | -
AM4PA: Anhydrous-N-Acetylmuramyl-tetrapeptide amidase | 1,6-anhydrous-N-Acetylmuramyl-tetrapeptide + H2O => L-alanine-D-glutamate-meso-2,6-diaminoheptanedioate-D-alanine + 1,6-anhydrous-N-Acetylmuramate | cytosol | - | WP_036268359.1 | -
AM4PCP: Anhydrous-N-Acetylmuramyl-tetrapeptide L,D-carboxypeptidase | 1,6-anhydrous-N-Acetylmuramyl-tetrapeptide + H2O => D-Alanine + 1,6-anhydrous-N-Acetylmuramyl-tripeptide | cytosol | - | WP_027842901.1 | -
MDDEP1pp: Murein D,D-endopeptidase (murein4px4p) (periplasm) | H2O + Two disacharide linked murein units, tetrapeptide corsslinked tetrapeptide (A2pm->D-ala) (middle of chain) => Two linked disacharide tetrapeptide murein units (uncrosslinked, middle of chain) | periplasm | - | WP_027846083.1 | -
MLTGY1pp: Murein lytic transglycosylase (murein4p4p) (periplasm) | Two linked disacharide tetrapeptide murein units (uncrosslinked, middle of chain) => 2 N-Acetyl-D-glucosamine(anhydrous)N-Acetylmuramyl-tetrapeptide | periplasm | - | WP_027845788.1 or WP_027846115.1 | -
MLDEP1pp: Murein L,D-endopeptidase (murein3px3p) (periplasm) | H2O + Two disacharide linked murein units, tripeptide crosslinked tripeptide (A2pm->A2pm) (middle of chain) => Two linked disacharide tripeptide murein units (uncrosslinked, middle of chain) | periplasm | - | WP_027838882.1 or WP_027841827.1 or WP_027841828.1 or WP_027845412.1 or WP_027845957.1 | -
MLTGY3pp: Murein lytic transglycosylase (murein3p3p) (periplasm) | Two linked disacharide tripeptide murein units (uncrosslinked, middle of chain) => 2 N-Acetyl-D-glucosamine(anhydrous)N-Acetylmuramyl-tripeptide | periplasm | - | WP_027845788.1 or WP_027846115.1 | -
AGM3PApp: N-Acetyl-D-glucosamine(anhydrous)N-Acetylmuramyl-tripeptide amidase (periplasm) | N-Acetyl-D-glucosamine(anhydrous)N-Acetylmuramyl-tripeptide + H2O => L-alanine-D-glutamate-meso-2,6-diaminoheptanedioate + N-Acetyl-D-glucosamine(anhydrous)N-Acetylmuramic acid | periplasm | - | WP_027846397.1 or WP_036268359.1 | -
3PEPTabcpp: Tripeptide (LalaDgluMdap) transport via ABC system (periplasm) | ATP [cytosol] + H2O [cytosol] + L-alanine-D-glutamate-meso-2,6-diaminoheptanedioate [periplasm] => L-alanine-D-glutamate-meso-2,6-diaminoheptanedioate [cytosol] + ADP [cytosol] + H+ [cytosol] + Phosphate [cytosol] | several | - | - | -
AGM3Pt2pp: GlcNAc-anhMurNAc tripeptide transport in via proton symport (periplasm) | N-Acetyl-D-glucosamine(anhydrous)N-Acetylmuramyl-tripeptide [periplasm] + H+ [periplasm] => N-Acetyl-D-glucosamine(anhydrous)N-Acetylmuramyl-tripeptide [cytosol] + H+ [cytosol] | several | - | WP_027844350.1 | -
MLDEP2pp: Murein L,D-endopeptidase (murein5px3p) (periplasm) | H2O + Two disacharide linked murein units, pentapeptide corsslinked tripeptide (A2pm->A2pm) (middle of chain) => Two linked disacharide pentapeptide and tripeptide murein units (uncrosslinked, middle of chain) | periplasm | - | WP_027838882.1 or WP_027841827.1 or WP_027841828.1 or WP_027845412.1 or WP_027845957.1 | -
MLTGY2pp: Murein lytic transglycosylase (murein4p3p) (periplasm) | Two linked disacharide tetrapeptide and tripeptide murein units (uncrosslinked, middle of chain) => N-Acetyl-D-glucosamine(anhydrous)N-Acetylmuramyl-tripeptide + N-Acetyl-D-glucosamine(anhydrous)N-Acetylmuramyl-tetrapeptide | periplasm | - | WP_027845788.1 or WP_027846115.1 | -

Genes: WP_027842901.1, WP_036268359.1, WP_027846397.1, WP_027846776.1, WP_027844350.1, WP_027843021.1, WP_027846019.1, WP_027846083.1, WP_027838882.1, WP_027841827.1, WP_027841828.1, WP_027845412.1, WP_027845957.1, WP_027845788.1, WP_027846115.1